Terpenoid backbone biosynthesis - Phytophthora infestans
KEGG pathway pif00900
Organism: Phytophthora infestans (Eukaryotes > Protists > Stramenopiles > Oomycetes)
Projected from a reference pathway through KEGG orthologs, so not all of it need apply to this organism.
Class: Metabolism > Metabolism of terpenoids and polyketides

Terpenoids, also known as isoprenoids, are a large class of natural products consisting of isoprene (C5) units. There are two biosynthetic pathways, the mevalonate pathway and the non-mevalonate pathway or the MEP/DOXP pathway, for the terpenoid building blocks: isopentenyl diphosphate (IPP) and dimethylallyl diphosphate (DMAPP). The action of prenyltransferases then generates higher-order building blocks: geranyl diphosphate (GPP), farsenyl diphosphate (FPP), and geranylgeranyl diphosphate (GGPP), which are the precursors of monoterpenoids (C10), sesquiterpenoids (C15), and diterpenoids (C20), respectively. Condensation of these building blocks gives rise to the precursors of sterols (C30) and carotenoids (C40). The MEP/DOXP pathway is absent in higher animals and fungi, but in green plants the MEP/DOXP and mevalonate pathways co-exist in separate cellular compartments. The MEP/DOXP pathway, operating in the plastids, is responsible for the formation of essential oil monoterpenes and linalyl acetate, some sesquiterpenes, diterpenes, and carotenoids and phytol. The mevalonate pathway, operating in the cytosol, gives rise to triterpenes, sterols, and most sesquiterpenes.

## C10-C20 isoprenoid biosynthesis, non-plant eukaryotes (module M00367, complete in this genome)
(1) Dimethylallyl diphosphate + Isopentenyl diphosphate => Geranyl diphosphate. Dimethylallyl diphosphate + Isopentenyl diphosphate <=> Diphosphate + Geranyl diphosphate (R01658, EC 2.5.1.1). Catalysed by farnesyl diphosphate synthase: PITG_10990; geranylgeranyl diphosphate synthase, type III: PITG_13077.
(2) Geranyl diphosphate + Isopentenyl diphosphate => trans,trans-Farnesyl diphosphate. Geranyl diphosphate + Isopentenyl diphosphate <=> Diphosphate + trans,trans-Farnesyl diphosphate (R02003, EC 2.5.1.10). Catalysed by farnesyl diphosphate synthase: PITG_10990; geranylgeranyl diphosphate synthase, type III: PITG_13077.
(3) trans,trans-Farnesyl diphosphate + Isopentenyl diphosphate => Geranylgeranyl diphosphate. trans,trans-Farnesyl diphosphate + Isopentenyl diphosphate <=> Diphosphate + Geranylgeranyl diphosphate (R02061, EC 2.5.1.29). Catalysed by geranylgeranyl diphosphate synthase, type III: PITG_13077.

## C5 isoprenoid biosynthesis, mevalonate pathway (module M00095, partly present)
(1) Acetyl-CoA <=> Acetoacetyl-CoA. 2 Acetyl-CoA <=> CoA + Acetoacetyl-CoA (R00238, EC 2.3.1.9). Catalysed by acetyl-CoA C-acetyltransferase: PITG_01783.
(2) Acetoacetyl-CoA + Acetyl-CoA => (S)-3-Hydroxy-3-methylglutaryl-CoA. (S)-3-Hydroxy-3-methylglutaryl-CoA + CoA <=> Acetyl-CoA + H2O + Acetoacetyl-CoA (R01978, EC 2.3.3.10). Catalysed by hydroxymethylglutaryl-CoA synthase: PITG_12495, PITG_21214.
(3) (S)-3-Hydroxy-3-methylglutaryl-CoA => (R)-Mevalonate. Reaction R02082. No gene is listed for this step.
(4) (R)-Mevalonate => (R)-5-Phosphomevalonate. ATP + (R)-Mevalonate <=> ADP + (R)-5-Phosphomevalonate (R02245, EC 2.7.1.36). Catalysed by mevalonate kinase: PITG_11028.
(5) (R)-5-Phosphomevalonate => (R)-5-Diphosphomevalonate. ATP + (R)-5-Phosphomevalonate <=> ADP + (R)-5-Diphosphomevalonate (R03245, EC 2.7.4.2). Catalysed by phosphomevalonate kinase: PITG_03270.
(6) (R)-5-Diphosphomevalonate => Isopentenyl diphosphate. ATP + (R)-5-Diphosphomevalonate <=> ADP + Orthophosphate + Isopentenyl diphosphate + CO2 (R01121, EC 4.1.1.33). Catalysed by diphosphomevalonate decarboxylase: PITG_15778.
(7) Isopentenyl diphosphate <=> Dimethylallyl diphosphate (R01123, EC 5.3.3.2). Catalysed by isopentenyl-diphosphate Delta-isomerase: PITG_16665.

## Further reactions
  trans,trans-Farnesyl diphosphate => S-Farnesyl protein. trans,trans-Farnesyl diphosphate + Protein-cysteine <=> S-Farnesyl protein + Diphosphate (R09844, EC 2.5.1.58). Catalysed by protein farnesyltransferase subunit beta: PITG_16071; protein farnesyltransferase/geranylgeranyltransferase type-1 subunit alpha: PITG_11142.
  S-Farnesyl protein => Protein C-terminal S-farnesyl-L-cysteine. S-Farnesyl protein + H2O <=> Protein C-terminal S-farnesyl-L-cysteine + Peptide (R09845, EC 3.4.24.84). Catalysed by STE24 endopeptidase: PITG_12517; intramembrane prenyl-peptidase: PITG_04001.
  Protein C-terminal S-farnesyl-L-cysteine => Protein C-terminal S-farnesyl-L-cysteine methyl ester. S-Adenosyl-L-methionine + Protein C-terminal S-farnesyl-L-cysteine <=> S-Adenosyl-L-homocysteine + Protein C-terminal S-farnesyl-L-cysteine methyl ester (R04496, EC 2.1.1.100). Catalysed by protein-S-isoprenylcysteine O-methyltransferase: PITG_14497, PITG_19488.
  Protein C-terminal S-farnesyl-L-cysteine methyl ester => Protein C-terminal S-farnesyl-L-cysteine. Protein C-terminal S-farnesyl-L-cysteine + Methanol <=> Protein C-terminal S-farnesyl-L-cysteine methyl ester + H2O (R09846, EC 3.1.1.-). Catalysed by prenylcysteine alpha-carboxyl methylesterase: PITG_16930.

## Modules complete in this genome
  C10-C20 isoprenoid biosynthesis, non-plant eukaryotes (M00367)
